Glycerophospholipid metabolism in Martinezella lusitana

Class: Membrane lipid metabolism. Proteins placed by automatic annotation (unreviewed entries).

Member: glycerol-3-phosphate dehydrogenase [NAD(P)(+)] (EC 1.1.1.94); glycerol-3-phosphate dehydrogenase (NAD(+)) (EC 1.1.1.8). Genes: gpsA (GA0061101_102439, A0A1C3UI26), gpsA (GR212_13370, A0A6L9U8E5), gpsA (GGD46_005605, A0A7X0IW52)
  sn-glycerol 3-phosphate + NAD(+) = dihydroxyacetone phosphate + NADH + H(+) [RHEA:11092]
  sn-glycerol 3-phosphate + NADP(+) = dihydroxyacetone phosphate + NADPH + H(+) [RHEA:11096]
